Organism: Beta vulgaris
Source: MapMan bin assignment (PLAZA 5.0)

Genes assigned to this bin (1):
- EL10Ac1g00193

MapMan bin: Protein modification > acetylation > N-terminal acetylase (NatD)
Identifier: 18.2.4
Parent bin: Protein modification > acetylation
